EMBL GEMs Hippea jasoniae Mar08 272r: Polyprenyl Metabolism
Organism: Hippea jasoniae Mar08 272r
4 reactions and 1 gene.
The model file names no subsystems; reactions are grouped by the subsystem or pathway that their identifiers have in BiGG, VMH, KEGG or MetaCyc, so a group may be only a fragment of its pathway.

reaction | equation | compartment | EC | gene rule | PMID
DCPDPS | Farnesyl diphosphate + 7 Isopentenyl diphosphate → 7 Diphosphate + (E,E,E,E,E,E,E,Z,Z) Decaprenyl diphosphate | cytosol | - | - | -
UDPDPS2 | Isopentenyl diphosphate + (E,E,E,E,E,E,E,Z,Z) Decaprenyl diphosphate → Diphosphate + Undecaprenyl diphosphate | cytosol | - | WP_035589222.1 | -
Decaprenyl synthase | Farnesyl diphosphate + 7 Isopentenyl diphosphate → 7 Diphosphate + All trans Decaprenyl diphosphate | cytosol | 2.5.1.91 | - | -
Undecaprenyl-diphosphate synthase | Isopentenyl diphosphate + All trans Decaprenyl diphosphate → Diphosphate + Undecaprenyl diphosphate | cytosol | - | WP_035589222.1 | -